Tenacibaculum maritimum CCCM 125

Carbohydrate-active enzymes of this genome, by CAZy family (locus or protein name [GenBank protein]).
Taxonomy ID: 107401
Lineage: cellular organisms; Bacteria; Pseudomonadati; FCB group; Bacteroidota/Chlorobiota group; Bacteroidota; Flavobacteriia; Flavobacteriales; Flavobacteriaceae; Tenacibaculum
Glycoside Hydrolases (GH) in 18 proteins; GlycosylTransferases (GT) in 31 proteins; Polysaccharide Lyases (PL) in 1 proteins; Carbohydrate Esterases (CE) in 2 proteins; Carbohydrate-Binding Modules (CBM) in 10 proteins

GH3
  R5O17_03505 [XKV89168.1]
GH5
  R5O17_00425 [XKV88577.1]
  R5O17_00425 [XKV88577.1]
GH18
  R5O17_01940 (fragment) [XKV88861.1]
GH18+CBM5+CBM73
  R5O17_01945 [XKV88862.1]
GH23
  R5O17_13925 [XKV88204.1]
GH23+CBM50+CBM50
  R5O17_08020 [XKV87083.1]
  R5O17_08020 [XKV87083.1]
GH33+GH33
  R5O17_11545 [XKV87759.1]
GH73+CBM50
  R5O17_05560 [XKV89559.1]
GH99
  R5O17_02605 [XKV88993.1]
GH104
  R5O17_15225 [XKV88437.1]
  R5O17_15205 [XKV88433.1]
  R5O17_15285 [XKV88449.1]
GH108
  R5O17_08385 [XKV87154.1]
GH113
  R5O17_10550 [XKV87566.1]
GH114
  R5O17_13835 [XKV88189.1]
  R5O17_03525 [XKV89172.1]
GH166
  R5O17_06710 [XKV89773.1]
GH171
  R5O17_00990 [XKV88684.1]
GT2
  R5O17_09525 [XKV87369.1]
  R5O17_04975 [XKV89446.1]
  R5O17_00440 [XKV88580.1]
  R5O17_09490 [XKV87362.1]
  R5O17_10525 [XKV87561.1]
  R5O17_00145 [XKV90022.1]
  R5O17_10185 [XKV87496.1]
  R5O17_13780 [XKV88178.1]
  R5O17_01920 [XKV88857.1]
  R5O17_01920 [XKV88857.1]
  R5O17_10520 [XKV87560.1]
  R5O17_10520 [XKV87560.1]
GT2+GT2
  R5O17_01545 [XKV88785.1]
GT4
  R5O17_09510 [XKV87366.1]
  R5O17_06700 (PelF) [XKV89771.1]
  R5O17_01610 (BshA) [XKV88798.1]
  R5O17_09500 [XKV87364.1]
  R5O17_10355 [XKV87527.1]
  R5O17_03450 [XKV89157.1]
  R5O17_04970 [XKV89445.1]
  R5O17_12970 [XKV88027.1]
  R5O17_03455 [XKV89158.1]
  R5O17_12970 [XKV88027.1]
  R5O17_03455 [XKV89158.1]
GT5
  R5O17_07840 (fragment) [XKV87048.1]
GT19
  R5O17_12055 (LpxB) [XKV87857.1]
GT28
  R5O17_06625 (MurG) [XKV89757.1]
  R5O17_06625 (MurG) [XKV89757.1]
GT30
  R5O17_07685 [XKV89954.1]
GT51
  R5O17_08000 [XKV87079.1]
  R5O17_00535 (PbpC) [XKV88598.1]
GT119
  R5O17_06365 (RodA) [XKV89715.1]
  R5O17_06630 [XKV89758.1]
  R5O17_06630 [XKV89758.1]
GTnc
  R5O17_00420 [XKV88576.1]
  R5O17_01020 [XKV88689.1]
  R5O17_05450 [XKV89539.1]
  R5O17_01020 [XKV88689.1]
  R5O17_05450 [XKV89539.1]
PL8
  R5O17_14475 [XKV88301.1]
CE11
  R5O17_01795 [XKV88834.1]
  R5O17_01795 [XKV88834.1]
CE14
  R5O17_14280 (Bshb1) [XKV88264.1]
CBM5
  R5O17_00615 [XKV88614.1]
CBM22+CBM22
  R5O17_12390 [XKV87914.1]
CBM32+CBM32
  R5O17_08660 [XKV87207.1]
CBM50
  R5O17_10070 (LysM) [XKV87473.1]
  R5O17_10670 [XKV87590.1]
CBM50+CBM50
  R5O17_01950 [XKV88863.1]